Heme A biosynthesis in Ditibartonella choladocola

Class: Porphyrin-containing compound metabolism. Proteins placed by automatic annotation (unreviewed entries).

Sub-pathway: heme A from heme O
Step 1 of 1: heme a synthase (EC 1.17.99.9). Genes: ctaA (BBC0122_010270, A0A1U9MHF4)
  Fe(II)-heme o + 2 A + H2O = Fe(II)-heme a + 2 AH2 [RHEA:63388]
